Fatty Acid Metabolism in Streptomyces prasinopilosus NRRL B 2711
Subsystem of EMBL GEMs Streptomyces prasinopilosus NRRL B 2711, a genome-scale metabolic model of Streptomyces prasinopilosus NRRL B 2711. It holds 4 reactions and 3 genes.
The model file names no subsystems; reactions are grouped by the subsystem or pathway that their identifiers have in BiGG, VMH, KEGG or MetaCyc, so a group may be only a fragment of its pathway.

1. Palmitoyl CoA desaturase  n C160CoA   n C161CoA (DESAT16), EC 1.14.19.1
   H+ + NADPH + O2 + Palmitoyl-CoA (n-C16:0CoA) → 2 H2O + Hexadecenoyl-CoA (n-C16:1CoA) + NADP+  (cytosol)
   Genes: WP_055694150.1

2. Stearoyl CoA desaturase  n C180CoA   n C181CoA (DESAT18), EC 1.14.19.1
   H+ + NADPH + O2 + Stearoyl-CoA (n-C18:0CoA) → 2 H2O + NADP+ + Octadecenoyl-CoA (n-C18:1CoA)  (cytosol)
   Genes: WP_055696212.1

3. Fatty acid synthase  n C140 (FAS140), EC 2.3.1.85
   Dodecanoate (n-C12:0) + 3 H+ + Malonyl-CoA + 2 NADPH → CO2 + CoA + H2O + 2 NADP+ + Tetradecanoate (n-C14:0)  (cytosol)
   Genes: WP_055572730.1

4. FAS200
   3 H+ + Malonyl-CoA + 2 NADPH + Octadecanoate (n-C18:0) → CO2 + CoA + H2O + 2 NADP+ + Arachidic acid  (cytosol)